EMBL GEMs Salipaludibacillus aurantiacus S9: Carbohydrates and related molecules
Organism: Salipaludibacillus aurantiacus S9
15 reactions and 12 genes.
The model file names no subsystems; reactions are grouped by the subsystem or pathway that their identifiers have in BiGG, VMH, KEGG or MetaCyc, so a group may be only a fragment of its pathway.

reaction | equation | compartment | EC | gene rule | PMID
ALDD3: Aldehyde dehydrogenase  propanal  NAD | H2O + NAD+ + Propanal → 2 H+ + NADH + Propionate (n-C3:0) | cytosol | - | WP_093047038.1 or WP_093056280.1 | -
ALDD31_1: Aldehyde dehydrogenase  aminoacetaldehyde  NAD | H2O + NAD+ + Aminoacetaldehyde → Glycine + H+ + NADH | cytosol | - | WP_093047038.1 or WP_093056280.1 | -
ALDD6: Aldehyde dehydrogenase  hexanal  NAD | H2O + NAD+ + Hexanal → 2 H+ + Hexanoate (n-C6:0) + NADH | cytosol | 1.2.1.3, 1.2.1.36, 1.2.1.48 | WP_093047038.1 or WP_093056280.1 | -
ARABRr: Arabinose reductase | L-Arabinose + H+ + NADPH ⇌ NADP+ + L Arabinitol | cytosol | 1.1.1.2, 1.1.1.21 | WP_093052867.1 | -
BG_CELLB: Beta glucosidase  cellobiose | H2O + Cellobiose → 2 D-Glucose | extracellular space | 3.2.1.21, 3.2.1.74 | WP_093052497.1 | -
BG_MADG: Beta glucosidase  methyl alpha D glucoside | H2O + Alpha Methyl D glucoside → D-Glucose + Methanol | extracellular space | 3.2.1.21 | WP_093052497.1 | -
BG_MBDG: Beta glucosidase | H2O + Beta Methylglucoside → D-Glucose + Methanol | extracellular space | 3.2.1.21 | WP_093052497.1 | -
FORAMD | H2O + Formamide → Formate + Ammonium | cytosol | 3.5.1.49 | - | -
GLXCBL: Glyoxalate carboligase | 2 Glyoxylate + H+ → CO2 + 2 Hydroxy 3 oxopropanoate | cytosol | 4.1.1.47 | - | -
HOXPRx: 2 hydroxy 3 oxopropionate reductase  NAD | (R)-Glycerate + NAD+ ⇌ H+ + NADH + 2 Hydroxy 3 oxopropanoate | cytosol | 1.1.1, 1.1.1.60 | WP_093052870.1 | -
GNKr: Gluconokinase | ATP + D Gluconate → 6-Phospho-D-gluconate + ADP + H+ | cytosol | 2.7.1.12 | WP_093051677.1 | -
MLTG6: Maltodextrin glucosidase  dextrin | 2 H2O + Dextrin → 2 D-Glucose | cytosol | - | WP_093047966.1 | -
PGMT_B: B phosphoglucomutase | Beta D glucose 6 phosphate ⇌ Beta D Glucose 1 phosphate | cytosol | 5.4.2.6 | WP_093047044.1 | -
S6PG: Salicin 6 phosphate glucohydrolase | H2O + Salicin 6-phosphate → D-Glucose 6-phosphate + 2 Hydroxymethyl phenol | cytosol | 3.2.1.86 | WP_093052497.1 or WP_093054767.1 | -
SUCD5_BS: Succinate dehydrogenase | FADH2 [cytosol] + 2 H+ [extracellular space] + Menaquinone 7 [cytosol] → FAD [cytosol] + 2 H+ [cytosol] + Menaquinol 7 [cytosol] | several | - | WP_093049657.1 and WP_093049660.1 and WP_093049663.1 | -

Genes: WP_093047038.1, WP_093056280.1, WP_093052867.1, WP_093052497.1, WP_093051677.1, WP_093052870.1, WP_093047966.1, WP_093047044.1, WP_093054767.1, WP_093049657.1, WP_093049660.1, WP_093049663.1